EMBL GEMs Nonomuraea maritima CGMCC 4 5681: Transport, extracellular
Organism: Nonomuraea maritima CGMCC 4 5681
37 reactions and 28 genes.
The model file names no subsystems; reactions are grouped by the subsystem or pathway that their identifiers have in BiGG, VMH, KEGG or MetaCyc, so a group may be only a fragment of its pathway.

reaction | equation | compartment | EC | gene rule | PMID
4 aminobutyrate reversible transport in via proton symport | 4-Aminobutanoate [extracellular space] + H+ [extracellular space] ⇌ 4-Aminobutanoate [cytosol] + H+ [cytosol] | several | - | WP_090764735.1 | -
Acetaldehyde reversible transport | Acetaldehyde [extracellular space] ⇌ Acetaldehyde [cytosol] | several | - | none (spontaneous) | -
N-acetylneuraminate proton symport | N-Acetylneuraminate [extracellular space] + H+ [extracellular space] → N-Acetylneuraminate [cytosol] + H+ [cytosol] | several | - | WP_090762061.1 | -
D arabinose reversible transport | D Arabinose [extracellular space] ⇌ D Arabinose [cytosol] | several | - | - | -
L arganine reversible transport via proton symport | L-Arginine [extracellular space] + H+ [extracellular space] → L-Arginine [cytosol] + H+ [cytosol] | several | - | WP_090768291.1 or (WP_090765907.1 and WP_090768291.1) | -
ARGtiDF | L-Arginine [extracellular space] ⇌ L-Arginine [cytosol] | several | - | WP_090771901.1 | -
Benzoate transport (diffusion) | Benzoate [extracellular space] ⇌ Benzoate [cytosol] | several | - | none (spontaneous) | -
CAATPS | ATP [cytosol] + 2 Calcium [cytosol] + H2O [cytosol] → ADP [cytosol] + Phosphate [cytosol] + 2 Calcium [extracellular space] + H+ [extracellular space] | several | - | WP_090768916.1 | -
CO2 transporter via diffusion | CO2 [extracellular space] ⇌ CO2 [cytosol] | several | - | none (spontaneous) | -
CO transporter via diffusion | Carbon monoxide [cytosol] ⇌ Carbon monoxide [extracellular space] | several | - | - | -
Deoxyadenosine transport in via proton symport | Deoxyadenosine [extracellular space] + H+ [extracellular space] → Deoxyadenosine [cytosol] + H+ [cytosol] | several | - | WP_090771690.1 | -
Ethanolamine transport via diffusion  extracellular | Ethanolamine [extracellular space] ⇌ Ethanolamine [cytosol] | several | - | - | -
L-fucose transport via proton symport | L-Fucose [extracellular space] + H+ [extracellular space] ⇌ L-Fucose [cytosol] + H+ [cytosol] | several | - | WP_090765839.1 | -
D-glucose transport in via proton symport | D-Glucose [extracellular space] + H+ [extracellular space] → D-Glucose [cytosol] + H+ [cytosol] | several | - | WP_090773835.1 | -
Glyceraldehyde facilitated diffusion | D-Glyceraldehyde [extracellular space] ⇌ D-Glyceraldehyde [cytosol] | several | - | WP_090767514.1 | -
Glycerol transport via channel | Glycerol [cytosol] ⇌ Glycerol [extracellular space] | several | - | WP_090767514.1 | -
Glycine reversible transport via proton symport | Glycine [extracellular space] + H+ [extracellular space] ⇌ Glycine [cytosol] + H+ [cytosol] | several | - | WP_090764735.1 | -
Guanosine transport in via proton symport | Guanosine [extracellular space] + H+ [extracellular space] → Guanosine [cytosol] + H+ [cytosol] | several | - | WP_090771690.1 | -
Guanine reversible transport via proton symport | Guanine [extracellular space] + H+ [extracellular space] → Guanine [cytosol] + H+ [cytosol] | several | - | WP_090769545.1 | -
H2O transport via diffusion | H2O [extracellular space] ⇌ H2O [cytosol] | several | - | none (spontaneous) | -
H2St | Hydrogen sulfide [extracellular space] ⇌ Hydrogen sulfide [cytosol] | several | - | none (spontaneous) | -
Hypoxanthine reversible transport via proton symport | H+ [extracellular space] + Hypoxanthine [extracellular space] → H+ [cytosol] + Hypoxanthine [cytosol] | several | - | WP_090769545.1 | -
L-idonate transport via proton symport, reversible | H+ [extracellular space] + L-Idonate [extracellular space] ⇌ H+ [cytosol] + L-Idonate [cytosol] | several | 3.6.3 | - | -
Potassium reversible transport  via proton symport | H+ [extracellular space] + Potassium [extracellular space] → H+ [cytosol] + Potassium [cytosol] | several | - | WP_090761571.1 or WP_090773860.1 or (WP_090761571.1 and WP_090762282.1) | -
LYStiDF | L-Lysine [extracellular space] ⇌ L-Lysine [cytosol] | several | - | WP_090771901.1 | -
Melibiose transport in via symport | H+ [extracellular space] + Melibiose [extracellular space] → H+ [cytosol] + Melibiose [cytosol] | several | - | WP_090760493.1 | -
Sodium proton antiporter  HNA is 11 | Sodium [cytosol] + H+ [extracellular space] → H+ [cytosol] + Sodium [extracellular space] | several | - | WP_090761316.1 or WP_090761318.1 or WP_090761573.1 or WP_090765145.1 or WP_090767923.1 or WP_090773502.1 or WP_090774109.1 | -
Ammonia reversible transport | Ammonium [extracellular space] ⇌ Ammonium [cytosol] | several | - | WP_090762857.1 (can also be spontaneous) | -
NO transport (diffusion) | Nitric oxide [extracellular space] ⇌ Nitric oxide [cytosol] | several | - | - | -
O2 transport  diffusion | O2 [extracellular space] ⇌ O2 [cytosol] | several | - | none (spontaneous) | -
Ornithine transport via diffusion | Ornithine [extracellular space] ⇌ Ornithine [cytosol] | several | - | WP_090771901.1 | -
Pantothenate reversible transport via proton symport | H+ [extracellular space] + (R)-Pantothenate [extracellular space] ⇌ H+ [cytosol] + (R)-Pantothenate [cytosol] | several | - | WP_090762039.1 | -
L proline reversible transport via proton symport | H+ [extracellular space] + L-Proline [extracellular space] ⇌ H+ [cytosol] + L-Proline [cytosol] | several | - | WP_090764735.1 or WP_090771609.1 | -
Spermidine transport out via proton antiport | Spermidine [cytosol] + H+ [extracellular space] → H+ [cytosol] + Spermidine [extracellular space] | several | - | WP_090759420.1 | -
Succinate transport via proton symport | H+ [extracellular space] + Succinate [extracellular space] ⇌ H+ [cytosol] + Succinate [cytosol] | several | - | WP_090761117.1 or WP_090770427.1 | -
Urea transport via facilitate diffusion | Urea [extracellular space] ⇌ Urea [cytosol] | several | - | WP_090767514.1 | -
Xanthosine transport in via proton symport | H+ [extracellular space] + Xanthosine [extracellular space] ⇌ H+ [cytosol] + Xanthosine [cytosol] | several | - | WP_090771690.1 | -